# Citrate cycle (TCA cycle) - Candidatus Annandia pinicola
KEGG pathway apin00020
Organism: Candidatus Annandia pinicola (Prokaryotes > Bacteria > Enterobacteria > Annandia)
The steps and any description are KEGG's general ones. This genome's genes are matched to them by orthology.
Only part of this genome's gene assignments is listed here.
Class: Metabolism > Carbohydrate metabolism

## Reactions
* Enzyme N6-(dihydrolipoyl)lysine <=> Enzyme N6-(lipoyl)lysine. Enzyme N6-(dihydrolipoyl)lysine + NAD+ <=> Enzyme N6-(lipoyl)lysine + NADH + H+ (R07618, EC 1.8.1.4). Catalysed by dihydrolipoyl dehydrogenase: lpdA (GFK87_00250).
* Succinyl-CoA <=> Succinate. ATP + Succinate + CoA <=> ADP + Orthophosphate + Succinyl-CoA (R00405, EC 6.2.1.5). Catalysed by succinyl-CoA synthetase alpha subunit: sucD (GFK87_00204); succinyl-CoA synthetase beta subunit: sucC (GFK87_00203).
* Pyruvate + Thiamin diphosphate => 2-(alpha-Hydroxyethyl)thiamine diphosphate. Pyruvate + Thiamin diphosphate <=> 2-(alpha-Hydroxyethyl)thiamine diphosphate + CO2 (R00014, EC 1.2.4.1). Catalysed by pyruvate dehydrogenase E1 component: aceE (GFK87_00248).
* 2-(alpha-Hydroxyethyl)thiamine diphosphate + Enzyme N6-(lipoyl)lysine <=> [Dihydrolipoyllysine-residue acetyltransferase] S-acetyldihydrolipoyllysine + Thiamin diphosphate (R03270, EC 1.2.4.1). Catalysed by pyruvate dehydrogenase E1 component: aceE.
